Metabolic network bigg_iML1515 of Escherichia coli (strain K12): one group of reactions.

- D-serine deaminase (SERD_D): D-serine => pyruvate + NH4(+) [cytoplasm]. Genes: dsdA
- L-threonine deaminase (THRD_L): L-threonine => 2-oxobutanoate + NH4(+) [cytoplasm]. Genes: ilvA or tdcB
- Dihydrodipicolinate synthase (DHDPS): pyruvate + L-aspartate 4-semialdehyde => H(+) + (S)-2,3-dihydrodipicolinate + 2 H2O [cytoplasm]. Genes: dapA
- Argininosuccinate lyase (ARGSL): H(+) + fumarate + L-arginine <=> Argininosuccinic acid [cytoplasm]. Genes: argH
- L-serine deaminase (SERD_L): L-serine => pyruvate + NH4(+) [cytoplasm]. Genes: sdaA or sdaB or tdcB or tnaA or tdcG
- 2,3-diaminopropionate amonnia lyase (DAPAL): 3-aminoalanine + H(+) + H2O => pyruvate + 2 NH4(+) [cytoplasm]. Genes: ygeX
- 7-deaza-7-carboxyguanine synthase (CDGS): H(+) + 6-carboxy-5,6,7,8-tetrahydropterin => NH4(+) + 7-carboxy-7-carbaguanine [cytoplasm]
- Imidazole-glycerol-3-phosphate synthase (IG3PS): 5-[(5-phospho-1-deoxy-D-ribulos-1-ylimino)methylamino]-1-(5-phospho-beta-D-ribosyl)imidazole-4-carboxamide + L-glutamine => 5-amino-1-(5-phospho-beta-D-ribosyl)imidazole-4-carboxamide + D-erythro-1-(imidazol-4-yl)glycerol 3-phosphate + H(+) + L-glutamate [cytoplasm]. Genes: hisH and hisF
- Adenylosuccinate lyase (ADSL2r): 5-amino-1-(5-phospho-beta-D-ribosyl)imidazole-4-carboxamide + fumarate <=> (2S)-2-[5-amino-1-(5-phospho-beta-D-ribosyl)imidazole-4-carboxamido]succinate [cytoplasm]. Genes: purB
- Adenylsuccinate lyase (ADSL1r): N6-(1,2-Dicarboxyethyl)-AMP <=> AMP + 4 H(+) + fumarate [cytoplasm]. Genes: purB
- L-aspartase (ASPT): L-aspartate => NH4(+) + fumarate [cytoplasm]. Genes: aspA
- Ethanolamine ammonia-lyase (ETHAAL): ethanolamine => NH4(+) + acetaldehyde [cytoplasm]. Genes: eutB and eutC

Group: Lyases: carbon-nitrogen lyases (EC 4.3)
